Organism: Roseivirga misakiensis. Proteins placed by automatic annotation (unreviewed entries).

Sub-pathway: 7,8-dihydroneopterin triphosphate from GTP
Step 1 of 1: GTP cyclohydrolase I (EC 3.5.4.16). Genes: folE (BFP71_11270, A0A1E5SY77), folE (BFP71_11625, A0A1E5SYC6), folE (BFP71_14200, A0A1E5SZX5)
  GTP + H2O = 7,8-dihydroneopterin 3'-triphosphate + formate + H(+) [RHEA:17473]

Pathway: 7,8-dihydroneopterin triphosphate biosynthesis (cofactor biosynthesis) in Roseivirga misakiensis.
